Glycolysis / Gluconeogenesis - Conchiformibius steedae
KEGG pathway cste00010
Organism: Conchiformibius steedae (Prokaryotes > Bacteria > Betaproteobacteria > Conchiformibius)
Projected from a reference pathway through KEGG orthologs, so not all of it need apply to this organism.
Only part of this genome's gene assignments is listed here.
Class: Metabolism > Carbohydrate metabolism

Glycolysis is the process of converting glucose into pyruvate and generating small amounts of ATP (energy) and NADH (reducing power). It is a central pathway that produces important precursor metabolites: six-carbon compounds of glucose-6P and fructose-6P and three-carbon compounds of glycerone-P, glyceraldehyde-3P, glycerate-3P, phosphoenolpyruvate, and pyruvate. Acetyl-CoA, another important precursor metabolite, is produced by oxidative decarboxylation of pyruvate. When the enzyme genes of this pathway are examined in completely sequenced genomes, the reaction steps of three-carbon compounds from glycerone-P to pyruvate form a conserved core module, which is found in almost all organisms and which sometimes contains operon structures in bacterial genomes. Gluconeogenesis is a synthesis pathway of glucose from noncarbohydrate precursors. It is essentially a reversal of glycolysis with minor variations of alternative paths.

Glycolysis, core module involving three-carbon compounds (module M00002, complete in this genome)
1) Glycerone phosphate <=> D-Glyceraldehyde 3-phosphate. D-Glyceraldehyde 3-phosphate <=> Glycerone phosphate (R01015, EC 5.3.1.1). Catalysed by triosephosphate isomerase (TIM): H3L98_10030.
2) D-Glyceraldehyde 3-phosphate <=> 3-Phospho-D-glyceroyl phosphate. D-Glyceraldehyde 3-phosphate + Orthophosphate + NAD+ <=> 3-Phospho-D-glyceroyl phosphate + NADH + H+ (R01061, EC 1.2.1.12). Catalysed by glyceraldehyde 3-phosphate dehydrogenase (phosphorylating): gap (H3L98_02255).
3) 3-Phospho-D-glyceroyl phosphate <=> 3-Phospho-D-glycerate. ATP + 3-Phospho-D-glycerate <=> ADP + 3-Phospho-D-glyceroyl phosphate (R01512, EC 2.7.2.3). Catalysed by phosphoglycerate kinase: H3L98_10655.
4) 3-Phospho-D-glycerate <=> 2-Phospho-D-glycerate. 2-Phospho-D-glycerate <=> 3-Phospho-D-glycerate (R01518, EC 5.4.2.11). Catalysed by 2,3-bisphosphoglycerate-dependent phosphoglycerate mutase: H3L98_03035.
5) 2-Phospho-D-glycerate <=> Phosphoenolpyruvate. 2-Phospho-D-glycerate <=> Phosphoenolpyruvate + H2O (R00658, EC 4.2.1.11). Catalysed by enolase 1/2/3: eno (H3L98_08585).
6) Phosphoenolpyruvate => Pyruvate. ATP + Pyruvate <=> ADP + Phosphoenolpyruvate (R00200, EC 2.7.1.40). Catalysed by pyruvate kinase: pyk (H3L98_09215).

Pyruvate oxidation, pyruvate => acetyl-CoA (module M00307, complete in this genome)
1) Pyruvate + Thiamin diphosphate => 2-(alpha-Hydroxyethyl)thiamine diphosphate. Pyruvate + Thiamin diphosphate <=> 2-(alpha-Hydroxyethyl)thiamine diphosphate + CO2 (R00014, EC 1.2.4.1). Catalysed by pyruvate dehydrogenase E1 component: aceE (H3L98_06510).
2) 2-(alpha-Hydroxyethyl)thiamine diphosphate + Enzyme N6-(lipoyl)lysine <=> [Dihydrolipoyllysine-residue acetyltransferase] S-acetyldihydrolipoyllysine + Thiamin diphosphate (R03270, EC 1.2.4.1). Catalysed by pyruvate dehydrogenase E1 component: aceE.
3) [Dihydrolipoyllysine-residue acetyltransferase] S-acetyldihydrolipoyllysine <=> Acetyl-CoA + Enzyme N6-(dihydrolipoyl)lysine. Acetyl-CoA + Enzyme N6-(dihydrolipoyl)lysine <=> CoA + [Dihydrolipoyllysine-residue acetyltransferase] S-acetyldihydrolipoyllysine (R02569, EC 2.3.1.12). Catalysed by pyruvate dehydrogenase E2 component (dihydrolipoyllysine-residue acetyltransferase): aceF (H3L98_06500).
  Alternative to steps 1-3: Pyruvate => Acetyl-CoA. Pyruvate + CoA + NAD+ <=> Acetyl-CoA + CO2 + NADH + H+ (R00209, EC 1.2.1.104). Catalysed by pyruvate dehydrogenase E1 component: aceE; dihydrolipoyl dehydrogenase: lpdA (H3L98_00865), lpdA (H3L98_07540), H3L98_10075; pyruvate dehydrogenase E2 component (dihydrolipoyllysine-residue acetyltransferase): aceF.
4) Enzyme N6-(dihydrolipoyl)lysine <=> Enzyme N6-(lipoyl)lysine. Enzyme N6-(dihydrolipoyl)lysine + NAD+ <=> Enzyme N6-(lipoyl)lysine + NADH + H+ (R07618, EC 1.8.1.4). Catalysed by dihydrolipoyl dehydrogenase: lpdA, H3L98_10075.

Glycolysis (Embden-Meyerhof pathway), glucose => pyruvate (module M00001, partly present)
1) alpha-D-Glucose => alpha-D-Glucose 6-phosphate. ATP + alpha-D-Glucose <=> ADP + alpha-D-Glucose 6-phosphate (R01786, EC 2.7.1.2). Catalysed by glucokinase: H3L98_01115.
2) alpha-D-Glucose 6-phosphate <=> D-Fructose 6-phosphate (R13199, EC 5.3.1.9). Catalysed by glucose-6-phosphate isomerase: pgi (H3L98_01090).
3) D-Fructose 6-phosphate => D-Fructose 1,6-bisphosphate. Reaction R00756 or R05805.
4) D-Fructose 1,6-bisphosphate <=> Glycerone phosphate + D-Glyceraldehyde 3-phosphate (R01068, EC 4.1.2.13). Catalysed by fructose-bisphosphate aldolase, class II: H3L98_09625.
5) Glycerone phosphate <=> D-Glyceraldehyde 3-phosphate. Reaction R01015 (H3L98_10030), as in step 1 of module M00002.
6) D-Glyceraldehyde 3-phosphate <=> 3-Phospho-D-glyceroyl phosphate. Reaction R01061 (gap), as in step 2 of module M00002.
7) 3-Phospho-D-glyceroyl phosphate <=> 3-Phospho-D-glycerate. Reaction R01512 (H3L98_10655), as in step 3 of module M00002.
8) 3-Phospho-D-glycerate <=> 2-Phospho-D-glycerate. Reaction R01518 (H3L98_03035), as in step 4 of module M00002.
9) 2-Phospho-D-glycerate <=> Phosphoenolpyruvate. Reaction R00658 (eno), as in step 5 of module M00002.
10) Phosphoenolpyruvate => Pyruvate. Reaction R00200 (pyk), as in step 6 of module M00002.

Further reactions
  D-Fructose 1,6-bisphosphate => D-Fructose 6-phosphate. D-Fructose 1,6-bisphosphate + H2O <=> D-Fructose 6-phosphate + Orthophosphate (R00762, EC 3.1.3.11). Catalysed by fructose-1,6-bisphosphatase I: H3L98_05495.
  alpha-D-Glucose <=> beta-D-Glucose (R01602, EC 5.1.3.3). Catalysed by aldose 1-epimerase: H3L98_05100.
  beta-D-Glucose => beta-D-Glucose 6-phosphate. ATP + beta-D-Glucose <=> ADP + beta-D-Glucose 6-phosphate (R01600, EC 2.7.1.2). Catalysed by glucokinase: H3L98_01115.
  alpha-D-Glucose 6-phosphate <=> beta-D-Glucose 6-phosphate (R02739, EC 5.3.1.9). Catalysed by glucose-6-phosphate isomerase: pgi.
  alpha-D-Glucose 6-phosphate <=> beta-D-Fructose 6-phosphate (R02740, EC 5.3.1.9). Catalysed by glucose-6-phosphate isomerase: pgi.
  Pyruvate <=> Phosphoenolpyruvate. ATP + Pyruvate + H2O <=> AMP + Phosphoenolpyruvate + Orthophosphate (R00199, EC 2.7.9.2). Catalysed by pyruvate, water dikinase: ppsA (H3L98_05695).
  Acetaldehyde <=> Acetate. Acetaldehyde + NAD+ + H2O <=> Acetate + NADH + H+ (R00710, EC 1.2.1.3). Catalysed by aldehyde dehydrogenase (NAD+): H3L98_00110.
  Ethanol <=> Acetaldehyde. Ethanol + NAD+ <=> Acetaldehyde + NADH + H+ (R00754, EC 1.1.1.1). Catalysed by alcohol dehydrogenase: H3L98_02990.

Modules complete in this genome
  Glycolysis, core module involving three-carbon compounds (M00002)
  Pyruvate oxidation, pyruvate => acetyl-CoA (M00307)
